Nitrate reduction (assimilation) in Lentzea xinjiangensis

Class: Nitrogen metabolism. Proteins placed by automatic annotation (unreviewed entries).

Member: assimilatory sulfite reductase (ferredoxin) (EC 1.8.7.1). Genes: SAMN05216188_102115 (A0A1H9DDM3)
  hydrogen sulfide + 6 oxidized [2Fe-2S]-[ferredoxin] + 3 H2O = sulfite + 6 reduced [2Fe-2S]-[ferredoxin] + 7 H(+) [RHEA:23132]
